Pathway: Streptomycin biosynthesis - Pectobacterium carotovorum subsp. carotovorum PCC21
KEGG pathway pcc00521
Organism: Pectobacterium carotovorum subsp. carotovorum PCC21 (Prokaryotes > Bacteria > Enterobacteria > Pectobacterium)
Genes are placed on KEGG's reference pathway by orthology. The organism may not use every step.
Class: Metabolism > Biosynthesis of other secondary metabolites

Streptomycin is an aminocyclitol-aminoglycoside antibiotic produced by Streptomyces griseus. Streptomycin consists of aminocyclitol (streptidine), 6-deoxyhexose (streptose), and N-methyl-L-glucosamine moieties, which are formed by independent biosynthetic pathways. All of the moieties are derived from D-glucose. The streptidine moiety is synthesized via myo-inositol, which is then oxidized at C-1 and transaminated to give scyllo-inosamine. After phosphorylation, the compound is transamidinated by arginine. The same procedure is repeated at the C-3 position. The streptose moiety is made from D-glucose via a dTDP-glucose pathway. The exact biosynthetic route for the N-methyl-L-glucosamine moiety is unknown, though the biosynthetic gene cluster have been proposed.

dTDP-L-Rha biosynthesis, Glc-1P => dTDP-L-Rha (module M00793, partly present)
(1) D-Glucose 1-phosphate => dTDP-glucose. dTTP + D-Glucose 1-phosphate <=> Diphosphate + dTDP-glucose (R02328, EC 2.7.7.24). Catalysed by glucose-1-phosphate thymidylyltransferase: PCC21_013300.
(2) dTDP-glucose => dTDP-4-oxo-6-deoxy-D-glucose. dTDP-glucose <=> dTDP-4-oxo-6-deoxy-D-glucose + H2O (R06513, EC 4.2.1.46). Catalysed by dTDP-glucose 4,6-dehydratase: PCC21_039850.
(3) dTDP-4-oxo-6-deoxy-D-glucose => dTDP-4-dehydro-beta-L-rhamnose. Reaction R06514. No gene is listed for this step.
(4) dTDP-4-dehydro-beta-L-rhamnose => dTDP-L-rhamnose. Reaction R02777. No gene is listed for this step.

Further reactions
D-Glucose 1-phosphate <=> D-Glucose 6-phosphate (R08639, EC 5.4.2.2). Catalysed by phosphoglucomutase: PCC21_012430.
1D-myo-Inositol 3-phosphate => myo-Inositol. 1D-myo-Inositol 3-phosphate + H2O <=> myo-Inositol + Orthophosphate (R01187, EC 3.1.3.25). Catalysed by myo-inositol-1(or 4)-monophosphatase: PCC21_030710.
myo-Inositol => 2,4,6/3,5-Pentahydroxycyclohexanone. myo-Inositol + NAD+ <=> 2,4,6/3,5-Pentahydroxycyclohexanone + NADH + H+ (R01183, EC 1.1.1.18). Catalysed by myo-inositol 2-dehydrogenase / D-chiro-inositol 1-dehydrogenase: PCC21_013690.
D-Glucose => D-Glucose 6-phosphate. ATP + D-Glucose <=> ADP + D-Glucose 6-phosphate (R00299, EC 2.7.1.2). Catalysed by glucokinase: PCC21_013110.

Compounds on the reference map, across all species
D-Glucose; D-Glucose 6-phosphate; D-Glucose 1-phosphate; myo-Inositol; Streptomycin; dTDP-4-dehydro-beta-L-rhamnose; 2,4,6/3,5-Pentahydroxycyclohexanone; dTDP-glucose; Streptidine 6-phosphate; Streptomycin 6-phosphate; 1-Amino-1-deoxy-scyllo-inositol; Dihydrostreptomycin 6-phosphate; 1-Amino-1-deoxy-scyllo-inositol 4-phosphate; 1-Guanidino-1-deoxy-scyllo-inositol 4-phosphate; 1D-1-Guanidino-3-amino-1,3-dideoxy-scyllo-inositol; dTDP-L-rhamnose; dTDP-L-dihydrostreptose; 1D-myo-Inositol 3-phosphate; 1-Guanidino-1-deoxy-scyllo-inositol; 1D-1-Guanidino-1-deoxy-3-dehydro-scyllo-inositol; O-(1->4)-alpha-L-Dihydrostreptosyl-streptidine 6-phosphate; NDP-N-methyl-L-glucosamine; N1-Amidinostreptamine 6-phosphate; dTDP-4-oxo-6-deoxy-D-glucose

Related pathways
Polyketide sugar unit biosynthesis
